brassinosteroids inactivation

Organism: Setaria italica
Source: SetariaCyc table of 20230103 (computationally predicted pathway/genome database)

Identifier: PWY-6546
Pathway class: Metabolite Inactivation; Metabolic Clusters; Plant Hormone Degradation
Linked pathways: brassinolide -> brassinosteroid biosynthesis II -> brassinosteroid biosynthesis I; castasterone -> brassinosteroid biosynthesis II -> brassinosteroid biosynthesis I
Evidence in the reference record: experimental
References: PMID 14605216, 16214889

Summary (from the reference record of this pathway):
Brassinosteroids (BR) are growth-promoting plant hormones. Brassinolide is the most active BR, whereas 26-hydroxybrassinolide is an inactive hormone [PMID 14605216]. Two CYP450s have been identified in Arabidopsis to inactivate BR, however via different biochemical mechanisms. CYP734A1 (previously called CYP72B1) was shown, biochemically and genetically, to be a C-26 hydroxylase that inactivates BR by converting brassinolide and castasteron to 26-hydroxybrassinolide and 26-hydroxycastasterone, respectively [PMID 14605216]. CYP72C1 is a homolog of CYP734A1. Although metabolite analysis of CYP72C1 over-expression mutant indicated that brassinolide, castasterone, 6-deoxocastasterone, 3-dehydro-6-deoxoteasterone, 6-deoxotyphasterol and typhasterol are all potential substrates of CYP72C1, no corresponding C-26 hydroxylation products was found [PMID 15773851]. The mode of action for CYP72C1 is unclear. In addition to 26-hydroxylation, BR may be inactivated by 23-O-glucosulation. Over-expression of the Arabidopsis UDP-glucosyltransferase UGT73C5 in Arabidopsis plants led to BR-deficient phenotypes. Feeding the UGT73C5-overexpressing plants with castasterone (CS) and brassinolide (BL) caused a two orders of magnitude increase of 23-O-glucosides of CS and BL. The results suggested a role of glucosylation by UGT73C5 in BR homeostasis [PMID 16214889]. A brassinosteroid sulfotransferase activity was also found in Arabidopsis which indicating another possible route of BR-inactivation [PMID 17039368].

Reaction steps:
1. castasterone + 3'-phosphoadenylyl-sulfate => a castasterone-sulfate + adenosine 3',5'-bisphosphate (EC 2.8.2; RXN-10876)
   no enzyme is linked to this step in the database
2. brassinolide + 3'-phosphoadenylyl-sulfate => a brassinolide sulfate + adenosine 3',5'-bisphosphate (EC 2.8.2; RXN-10875)
   no enzyme is linked to this step in the database
3. brassinolide + UDP-α-D-glucose => brassinolide-23-O-glucoside + UDP + H+ (EC 2.4.1; RXNQT-4397)
   no enzyme is linked to this step in the database
4. castasterone + UDP-α-D-glucose => castasterone-23-O-glucoside + UDP + H+ (EC 2.4.1; RXNQT-4398)
   no enzyme is linked to this step in the database
5. brassinolide + dioxygen + a reduced two electron carrier => 26-hydroxybrassinolide + H2O + an oxidized electron carrier (RXN-11541)
   enzyme: brassinolide C-26 hydroxylase, encoded by Seita.5G123900, Seita.9G391200, Seita.9G391400, Seita.9G391000, Seita.9G391100, Seita.1G042800, Seita.1G260600, Seita.4G224700, Seita.4G043300, Seita.4G036200, Seita.4G149200, Seita.3G247600, Seita.8G205300, Seita.2G404400, Seita.2G404500, Seita.2G404300, Seita.2G413200
6. castasterone + dioxygen + a reduced two electron carrier => 26-hydroxycastasterone + H2O + an oxidized electron carrier (EC 1.14.14; RXN-11540)
   enzyme: castasterone C-26 hydroxylase, encoded by Seita.5G123900, Seita.9G391200, Seita.9G391400, Seita.9G391000, Seita.9G391100, Seita.1G042800, Seita.1G260600, Seita.4G224700, Seita.4G043300, Seita.4G036200, Seita.4G149200, Seita.3G247600, Seita.8G205300, Seita.2G404400, Seita.2G404500, Seita.2G404300, Seita.2G413200

Genes (17): Seita.5G123900, Seita.9G391200, Seita.9G391400, Seita.9G391000, Seita.9G391100, Seita.1G042800, Seita.1G260600, Seita.4G224700, Seita.4G043300, Seita.4G036200, Seita.4G149200, Seita.3G247600, Seita.8G205300, Seita.2G404400, Seita.2G404500, Seita.2G404300, Seita.2G413200
